Vesicle trafficking > Golgi-ER retrograde trafficking > Coat protein I (COPI) coatomer machinery > coat protein complex > cargo adaptor F-subcomplex
Eucalyptus grandis, MapMan bin assignment (PLAZA 5.0)

Identifier: 22.2.1.1.4
Parent bin: Vesicle trafficking > Golgi-ER retrograde trafficking > Coat protein I (COPI) coatomer machinery > coat protein complex
Child terms with annotated genes: Vesicle trafficking > Golgi-ER retrograde trafficking > Coat protein I (COPI) coatomer machinery > coat protein complex > cargo adaptor F-subcomplex > subunit beta (1); Vesicle trafficking > Golgi-ER retrograde trafficking > Coat protein I (COPI) coatomer machinery > coat protein complex > cargo adaptor F-subcomplex > subunit gamma (2); Vesicle trafficking > Golgi-ER retrograde trafficking > Coat protein I (COPI) coatomer machinery > coat protein complex > cargo adaptor F-subcomplex > subunit delta (1); Vesicle trafficking > Golgi-ER retrograde trafficking > Coat protein I (COPI) coatomer machinery > coat protein complex > cargo adaptor F-subcomplex > subunit zeta (2)

Vesicle trafficking > Golgi-ER retrograde trafficking > Coat protein I (COPI) coatomer machinery > coat protein complex > cargo adaptor F-subcomplex > subunit beta (1):
LOC104450680

Vesicle trafficking > Golgi-ER retrograde trafficking > Coat protein I (COPI) coatomer machinery > coat protein complex > cargo adaptor F-subcomplex > subunit gamma (2):
- LOC104418829 (coatomer subunit gamma)
- LOC104452636 (coatomer subunit gamma)

Vesicle trafficking > Golgi-ER retrograde trafficking > Coat protein I (COPI) coatomer machinery > coat protein complex > cargo adaptor F-subcomplex > subunit delta (1):
LOC104445809

Vesicle trafficking > Golgi-ER retrograde trafficking > Coat protein I (COPI) coatomer machinery > coat protein complex > cargo adaptor F-subcomplex > subunit zeta (2):
- LOC104444810 (coatomer subunit zeta-1)
- LOC104449990 (coatomer subunit zeta-3)
